A KEGG organism pathway
Organism: Candidatus Thiocaldithrix dubininis (Prokaryotes > Bacteria > other Gammaproteobacteria > Thiocaldithrix)
Projected from a reference pathway through KEGG orthologs, so not all of it need apply to this organism.

Genes
  mfd (QJT80_09860): transcription-repair coupling factor [K03723; EC 5.6.2.4]
  uvrA (QJT80_05860): excinuclease ABC subunit UvrA [K03701]
  uvrB (QJT80_06225): excinuclease ABC subunit UvrB [K03702]
  uvrC (QJT80_05730): excinuclease ABC subunit UvrC [K03703]
  uvrD (QJT80_15245): DNA helicase II [K03657; EC 5.6.2.4]
  polA (QJT80_15225): DNA polymerase I [K02335; EC 2.7.7.7]
  ligA (QJT80_10350): NAD-dependent DNA ligase LigA [K01972; EC 6.5.1.2]

This pathway is Nucleotide excision repair - Candidatus Thiocaldithrix dubininis.
KEGG pathway tdu03420
Class: Genetic Information Processing > Replication and repair
